Protein lipoylation via endogenous pathway in Chitinophaga cymbidii

Class: Protein modification. Proteins placed by automatic annotation (unreviewed entries).

Sub-pathway: protein N(6)-(lipoyl)lysine from octanoyl-[acyl-carrier-protein]
Step 1 of 2: lipoyl(octanoyl) transferase (EC 2.3.1.181). Genes: lipB (CCY01nite_27370, A0A512RL94)
  octanoyl-[ACP] + L-lysyl-[protein] = N(6)-octanoyl-L-lysyl-[protein] + holo-[ACP] + H(+) [RHEA:17665]
Step 2 of 2: lipoyl synthase (EC 2.8.1.8). Genes: lipA (CCY01nite_00960, A0A512RDQ4)
  [[Fe-S] cluster scaffold protein carrying a second [4Fe-4S](2+) cluster] + N(6)-octanoyl-L-lysyl-[protein] + 2 oxidized [2Fe-2S]-[ferredoxin] + 2 S-adenosyl-L-methionine + 4 H(+) = [[Fe-S] cluster scaffold protein] + N(6)-[(R)-dihydrolipoyl]-L-lysyl-[protein] + 4 Fe(3+) + 2 hydrogen sulfide + 2 5'-deoxyadenosine + 2 L-methionine + 2 reduced [2Fe-2S]-[ferredoxin] [RHEA:16585]
